A KEGG organism pathway
Organism: Lactobacillus amylolyticus (Prokaryotes > Bacteria > Bacilli > Lactobacillus)
Genes are placed on KEGG's reference pathway by orthology. The organism may not use every step.

Reactions
  L-Aspartate => 4-Phospho-L-aspartate. ATP + L-Aspartate <=> ADP + 4-Phospho-L-aspartate (R00480, EC 2.7.2.4). Catalysed by aspartate kinase: B1745_07280.
  Pyruvate + L-Aspartate 4-semialdehyde => (2S,4S)-4-Hydroxy-2,3,4,5-tetrahydrodipicolinate. L-Aspartate 4-semialdehyde + Pyruvate <=> (2S,4S)-4-Hydroxy-2,3,4,5-tetrahydrodipicolinate + H2O (R10147, EC 4.3.3.7). Catalysed by 4-hydroxy-tetrahydrodipicolinate synthase: B1745_07300.
  (2S,4S)-4-Hydroxy-2,3,4,5-tetrahydrodipicolinate => 2,3,4,5-Tetrahydrodipicolinate. 2,3,4,5-Tetrahydrodipicolinate + NAD+ + H2O <=> (2S,4S)-4-Hydroxy-2,3,4,5-tetrahydrodipicolinate + NADH + H+ (R04198, EC 1.17.1.8). Catalysed by 4-hydroxy-tetrahydrodipicolinate reductase: B1745_07305.
  (2S,4S)-4-Hydroxy-2,3,4,5-tetrahydrodipicolinate => 2,3,4,5-Tetrahydrodipicolinate. 2,3,4,5-Tetrahydrodipicolinate + NADP+ + H2O <=> (2S,4S)-4-Hydroxy-2,3,4,5-tetrahydrodipicolinate + NADPH + H+ (R04199, EC 1.17.1.8). Catalysed by 4-hydroxy-tetrahydrodipicolinate reductase: B1745_07305.

Other genes on the map
  B1745_07315: aspartate-semialdehyde dehydrogenase [K00133; EC 1.2.1.11]

This pathway is Monobactam biosynthesis - Lactobacillus amylolyticus.
KEGG pathway lamy00261
Class: Metabolism > Biosynthesis of other secondary metabolites
